A KEGG organism pathway
Organism: Sediminibacillus dalangtanensis (Prokaryotes > Bacteria > Bacilli > Sediminibacillus)
Genes are placed on KEGG's reference pathway by orthology. The organism may not use every step.

## Reactions
  Daidzin => Daidzein. Daidzin + H2O <=> Daidzein + beta-D-Glucose (R13051, EC 3.2.1.21). Catalysed by beta-glucosidase: ERJ70_03455, bglX (ERJ70_15495); beta-glucosidase: ERJ70_14785.
  Genistin => Genistein. Genistin + H2O <=> Genistein + beta-D-Glucose (R13052, EC 3.2.1.21). Catalysed by beta-glucosidase: ERJ70_03455, bglX; beta-glucosidase: ERJ70_14785.
  Isoquercitrin => Quercetin. Isoquercitrin + H2O <=> Quercetin + beta-D-Glucose (R13065, EC 3.2.1.21). Catalysed by beta-glucosidase: ERJ70_03455, bglX; beta-glucosidase: ERJ70_14785.
  Naringenin 7-O-beta-D-glucoside => Naringenin. Naringenin 7-O-beta-D-glucoside + H2O <=> Naringenin + beta-D-Glucose (R13081, EC 3.2.1.21). Catalysed by beta-glucosidase: ERJ70_03455, bglX; beta-glucosidase: ERJ70_14785.

This pathway is Degradation of flavonoids - Sediminibacillus dalangtanensis.
KEGG pathway sedd00946
Class: Metabolism > Biosynthesis of other secondary metabolites

Flavonoids are polyphenolic compounds with the C6-C3-C6 skeleton structure. Natural flavonoids, including their O-glycoside and C-glycoside forms, are synthesized as plant secondary metabolites and thus ubiquitously found in foods of plant origin. Because of the potential health benefits of dietary flavonoids, there has been much interest in characterizing the involvement of gut microbiome and identifying key metabolites and their interactions. For example, equol metabolized from soy products is known to have estrogenic activity.
